EMBL GEMs Thermobrachium celere DSM 8682: Reactions with no subsystem
Organism: Thermobrachium celere DSM 8682
12 reactions and 15 genes.

1. Alcohol dehydrogenase (butanol) NADP depnedent, EC 1.1.1, 1.1.1.-, 1.1.1.1
   NADP+ + Butanol => Butanal + H+ + NADPH  (cytosol)
   Genes: WP_018660088.1

2. Cysteine transaminase irreversible, EC 2.6.1.3
   L-Glutamate + Mercaptopyruvate => 2-Oxoglutarate + L-Cysteine  (cytosol)
   Genes: WP_018662345.1 or WP_018662507.1

3. Cysteine lyase (nadph)
   L-Cysteine + H+ + NADPH => L-Alanine + Hydrogen sulfide + NADP+  (cytosol)
   Genes: WP_018661258.1

4. Biomass reaction
   0.000215957 10-Formyltetrahydrofolate + 0.497466 L-Alanine + 0.000215957 S-Adenosyl-L-methionine + 0.286451 L-Arginine + 0.233442 L-Asparagine + 0.233442 L-Aspartate + 52.4155 ATP + 0.00504062 Calcium + 0.00504062 Chloride + 0.000557809 CoA + 9.68419e-05 Co2+ + 0.129292 CTP + 0.000686609 Cu2+ + 0.0886878 L-Cysteine + 0.0253397 DATP + 0.0261638 DCTP + 0.0261638 DGTP + 0.0253397 DTTP + 0.000215957 FAD + 0.00650293 Fe2+ + 0.00756142 Fe3+ + 0.254849 L-Glutamine + 0.254849 L-Glutamate + 0.59329 Glycine + 0.208303 GTP + 47.0666 H2O + 0.0917461 L-Histidine + 0.281354 L-Isoleucine + 0.189029 Potassium + 0.436303 L-Leucine + 0.332324 L-Lysine + 0.148832 L-Methionine + 0.00840103 Magnesium + 0.000215957 5,10-Methylenetetrahydrofolate + 0.000669178 Mn2+ + 9.68419e-05 Menaquinol 8 + 0.00177318 NAD+ + 0.000432883 NADP+ + 0.179414 L-Phenylalanine + 0.214074 L-Proline + 0.000215957 Pyridoxal 5'-phosphate + 0.000215957 Riboflavin + 0.208977 L-Serine + 0.004201 Sulfate + 0.000215957 5,6,7,8-Tetrahydrofolate + 0.000215957 Thiamine diphosphate + 0.245675 L-Threonine + 0.0550478 L-Tryptophan + 0.133541 L-Tyrosine + 0.0968419 Undecaprenyl-diphospho-N-acetylmuramoyl-(N-acetylglucosamine)-L-ala-D-glu-meso-2,6-diaminopimeloyl-D-ala-D-ala + 0.139553 UTP + 0.409798 L-Valine + 0.000330231 Zinc => 52.2462 ADP + 52.2462 H+ + 52.242 Phosphate + 0.749462 Diphosphate  (cytosol)

5. SCYSSL
   2 Reduced glutathione + S-Sulfo-L-cysteine <=> L-Cysteine + Oxidized glutathione + H+ + Sulfite  (cytosol)

6. 3 hydroxyacyl CoA dehydrogenase  acetoacetyl CoA
   Acetoacetyl-CoA + H+ + NADH <=> NAD+ + S 3 Hydroxybutyryl CoA  (cytosol)
   Genes: WP_040683809.1

7. 3 hydroxyacyl CoA dehydratase  3 hydroxybutanoyl CoA
   S 3 Hydroxybutyryl CoA <=> Crotonoyl-CoA + H2O  (cytosol)

8. NADH oxidase, EC 1.6.3.3
   H+ + NADH + O2 => Hydrogen peroxide + NAD+  (cytosol)
   Genes: WP_018662412.1 and WP_018662414.1

9. Phosphoglycerate kinase
   3-Phospho-D-glyceroyl phosphate + ADP <=> 3-Phospho-D-glycerate + ATP  (cytosol)
   Genes: WP_018662962.1

10. Acetaldehyde:ferredoxin oxidoreductase
   Acetaldehyde + H2O + Ferredoxin (oxidized form 4:2) => Acetate + 3 H+ + Ferredoxin (reduced form 4:2)  (cytosol)
   Genes: WP_018660985.1

11. Ferredoxin : nadp reductase
   H+ + NADH + 2 NADP+ + Ferredoxin (reduced form 4:2) => NAD+ + 2 NADPH + Ferredoxin (oxidized form 4:2)  (cytosol)
   Genes: WP_018660739.1

12. Pyruvate synthase
   CoA + Pyruvate + Ferredoxin (oxidized form 4:2) <=> Acetyl-CoA + CO2 + H+ + Ferredoxin (reduced form 4:2)  (cytosol)
   Genes: WP_018661001.1 or (WP_018666305.1 and WP_018666310.1 and WP_018666313.1 and WP_051150586.1)

Genes: WP_018660088.1, WP_018660985.1, WP_018661258.1, WP_018662345.1, WP_018662507.1, WP_018660739.1, WP_040683809.1, WP_018662412.1, WP_018662414.1, WP_018662962.1, WP_018661001.1, WP_018666305.1, WP_018666310.1, WP_018666313.1, WP_051150586.1